# Selenocompound metabolism - eko
KEGG pathway eko00450
Organism: eko
Projected from a reference pathway through KEGG orthologs, so not all of it need apply to this organism.
Class: Metabolism > Metabolism of other amino acids

Reactions:
  L-Selenocysteine => L-Alanine + Hydrogen selenide. L-Selenocysteine + Reduced acceptor <=> Hydrogen selenide + L-Alanine + Acceptor (R03599, EC 4.4.1.16). Catalysed by cysteine desulfurase / selenocysteine lyase: EKO11_2095.
  Hydrogen selenide => Selenophosphoric acid. ATP + Hydrogen selenide + H2O <=> AMP + Selenophosphoric acid + Orthophosphate (R03595, EC 2.7.9.3). Catalysed by selenide, water dikinase: EKO11_2011.
  L-Seryl-tRNA(Sec) + Selenophosphoric acid => L-Selenocysteinyl-tRNA(Sec). L-Seryl-tRNA(Sec) + Selenophosphoric acid <=> L-Selenocysteinyl-tRNA(Sec) + Orthophosphate (R08219, EC 2.9.1.1). Catalysed by L-seryl-tRNA(Ser) seleniumtransferase: EKO11_0134.
  Selenate => Adenylyl selenate. ATP + Selenate <=> Diphosphate + Adenylyl selenate (R04929, EC 2.7.7.4). Catalysed by sulfate adenylyltransferase subunit 1: EKO11_1018; sulfate adenylyltransferase subunit 2: EKO11_1017.
  L-Selenocysteine => L-Selenocystathionine. O-Phosphorylhomoserine + L-Selenocysteine <=> L-Selenocystathionine + Orthophosphate (R04944, EC 2.5.1.48). Catalysed by cystathionine gamma-synthase: EKO11_4372.
  L-Selenocystathionine => Selenohomocysteine. L-Selenocystathionine + H2O <=> Selenohomocysteine + Ammonia + Pyruvate (R04941, EC 4.4.1.13). Catalysed by cysteine-S-conjugate beta-lyase: EKO11_0707; cysteine-S-conjugate beta-lyase: EKO11_2154.
  Selenohomocysteine => L-Selenomethionine. Selenohomocysteine + 5-Methyltetrahydropteroyltri-L-glutamate <=> L-Selenomethionine + Tetrahydropteroyltri-L-glutamate (R09365, EC 2.1.1.13, 2.1.1.14). Catalysed by 5-methyltetrahydrofolate--homocysteine methyltransferase: EKO11_4306; 5-methyltetrahydropteroyltriglutamate--homocysteine methyltransferase: EKO11_4528.
  L-Selenomethionine => Selenomethionyl-tRNA(Met). ATP + L-Selenomethionine + tRNA(Met) <=> AMP + Diphosphate + Selenomethionyl-tRNA(Met) (R04773, EC 6.1.1.10). Catalysed by methionyl-tRNA synthetase: EKO11_1640.
  L-Selenocysteine => L-Selenocystathionine. O-Succinyl-L-homoserine + L-Selenocysteine <=> L-Selenocystathionine + Succinate (R04946, EC 2.5.1.48). Catalysed by cystathionine gamma-synthase: EKO11_4372.
  Selenate => Selenite. Selenite + H2O + Ferricytochrome c <=> Selenate + Ferrocytochrome c (R07229, EC 1.97.1.9). Catalysed by Tat-targeted selenate reductase subunit YnfE: EKO11_2191; Tat-targeted selenate reductase subunit YnfF: EKO11_2190; putative selenate reductase: EKO11_0853; putative selenate reductase molybdopterin-binding subunit: EKO11_0850; putative selenate reductase FAD-binding subunit: EKO11_0851.
  Selenite => Hydrogen selenide. Hydrogen selenide + 3 NADP+ + 3 H2O <=> Selenite + 3 NADPH + 5 H+ (R03596, EC 1.8.1.9). Catalysed by thioredoxin reductase (NADPH): EKO11_2949.
  Methylselenic acid => Methaneselenol. 2 NADPH + 2 H+ + Methylselenic acid <=> 2 NADP+ + 2 H2O + Methaneselenol (R09372, EC 1.8.1.9). Catalysed by thioredoxin reductase (NADPH): EKO11_2949.
